MapMan bin: External stimuli response > light > UV-A/blue light > phototropin-mediated photoperception > regulatory protein kinase (BLUS)
Species: Manihot esculenta
Database: MapMan bin assignment (MapMan store resource 540)
Identifier: 26.1.2.2.2
Parent bin: External stimuli response > light > UV-A/blue light > phototropin-mediated photoperception

Genes assigned to this bin (1):
- LOC110611317 (serine/threonine-protein kinase BLUS1)
